IKBKG: predicted functional interactions
Reactome functional interaction network. Organism: Homo sapiens.

IKBKG has a predicted functional interaction (classifier score) with ANXA1 (0.91), CD40 (0.91), GSK3B (0.91), HSPA1A (0.91), HSPA1B (0.91), IKBKE (0.92), MAP3K14 (0.89), NCOA3 (0.95), RHOA (0.91), TANK (0.96), TBK1 (0.93), TRIM29 (0.91), USP10 (0.91), ZC3H12A (0.91).